Solute transport > channels > anion channel (QUAC/ALMT)
Actinidia chinensis, MapMan bin assignment (PLAZA 5.0)

Identifier: 24.3.11
Parent bin: Solute transport > channels

Genes assigned to this bin (23):
- Actinidia02550
- Actinidia28107
- Actinidia39824
- Actinidia22195
- Actinidia20257
- Actinidia37748
- Actinidia03212
- Actinidia24251
- Actinidia07943
- Actinidia08729
- Actinidia16636
- Actinidia28401
- Actinidia03887
- Actinidia07979
- Actinidia09145
- Actinidia03386
- Actinidia07942
- Actinidia00745
- Actinidia24885
- Actinidia21107
- Actinidia06182
- Actinidia03996
- Actinidia24250
